Galactose metabolism in Athene cunicularia

Class: Carbohydrate metabolism. Proteins placed by automatic annotation (unreviewed entries).

Member: UDP-glucose--hexose-1-phosphate uridylyltransferase (EC 2.7.7.12). Genes: GALT (A0A663N971)
  alpha-D-galactose 1-phosphate + UDP-alpha-D-glucose = alpha-D-glucose 1-phosphate + UDP-alpha-D-galactose [RHEA:13989]
Member: UDP-glucose 4-epimerase (EC 5.1.3.2); UDP-N-acetylglucosamine 4-epimerase (EC 5.1.3.7). Genes: GALE (A0A663N9F0)
  UDP-alpha-D-glucose = UDP-alpha-D-galactose [RHEA:22168]
  UDP-N-acetyl-alpha-D-glucosamine = UDP-N-acetyl-alpha-D-galactosamine [RHEA:20517]
Member: aldose 1-epimerase (EC 5.1.3.3). Genes: GALM (A0A663N2L8)
  alpha-D-galactose = beta-D-galactose [RHEA:28675]
